Gut microbiome atlas model msp_1239: Phenylalanine, tyrosine and tryptophan biosynthesis
Organism: unclassified Christensenellaceae-Catabacteriaceae (metagenomic species pangenome msp_1239)
13 reactions.
The model file names no subsystems; reactions are grouped by the subsystem or pathway that their identifiers have in BiGG, VMH, KEGG or MetaCyc, so a group may be only a fragment of its pathway.

1. L-Serine hydro-lyase (adding indoleglycerol-phosphate) (rxn00474), EC 4.2.1.20
   L-Serine + indol → H2O + L-Tryptophan  (cytosol)

2. L-Arogenate hydro-lyase (decarboxylating) (rxn00490), EC 4.2.1.51, 4.2.1.91
   H+ + Pretyrosine → H2O + CO2 + L-Phenylalanine  (cytosol)

3. Phosphoenolpyruvate:D-erythrose-4-phosphate (rxn01332), EC 2.5.1.54, 4.1.2.15
   H2O + Phosphoenolpyruvate + D-Erythrose4-phosphate → Phosphate + H+ + DAHP  (cytosol)

4. 2-Dehydro-3-deoxy-D-arabino-heptonate 7-phosphate phosphate-lyase (rxn02212), EC 4.2.3.4, 4.6.1.3
   DAHP → Phosphate + H+ + 5-Dehydroquinate  (cytosol)

5. 3-Dehydroquinate hydro-lyase (rxn02213), EC 4.2.1.10
   5-Dehydroquinate → H2O + 3-Dehydroshikimate  (cytosol)

6. 3-Dehydroshikimate hydro-lyase (rxn01188), EC 4.2.1.-
   3-Dehydroshikimate → H2O + Protocatechuate  (cytosol)

7. Shikimate:NADP+ 5-oxidoreductase (rxn01740), EC 1.1.1.25, 1.1.1.282
   NADP + Shikimate ⇌ NADPH + H+ + 3-Dehydroshikimate  (cytosol)

8. (1S,2R)-1-C-(indol-3-yl)glycerol 3-phosphate (rxn01682), EC 4.1.2.8, 4.2.1.20
   Glyceraldehyde3-phosphate + indol → Indoleglycerol phosphate  (cytosol)

9. ATP:shikimate 3-phosphotransferase (rxn01739), EC 2.7.1.71
   ATP + Shikimate → ADP + 3-phosphoshikimate  (cytosol)

10. Phosphoenolpyruvate:3-phosphoshikimate (rxn02476), EC 2.5.1.19
   Phosphoenolpyruvate + 3-phosphoshikimate ⇌ Phosphate + H+ + 5-O--1-Carboxyvinyl-3-phosphoshikimate  (cytosol)

11. 5-O-(1-Carboxyvinyl)-3-phosphoshikimate phosphate-lyase (rxn01255), EC 4.2.3.5
   5-O--1-Carboxyvinyl-3-phosphoshikimate → Phosphate + H+ + Chorismate  (cytosol)

12. Chorismate pyruvatemutase (rxn01256), EC 5.4.99.5
   Chorismate → Prephenate  (cytosol)

13. Prephenate hydro-lyase (decarboxylating) (rxn01000), EC 4.2.1.51, 4.2.1.91
   H+ + Prephenate → H2O + CO2 + Phenylpyruvate  (cytosol)